Pyruvate metabolism - Maniola jurtina (meadow brown)
KEGG pathway mju00620
Organism: Maniola jurtina (meadow brown) (Eukaryotes > Animals > Insects > Lepidoptera)
Genes are placed on KEGG's reference pathway by orthology. The organism may not use every step.
Class: Metabolism > Carbohydrate metabolism

Pyruvate oxidation, pyruvate => acetyl-CoA (module M00307, complete in this genome)
Step 1: Pyruvate + Thiamin diphosphate => 2-(alpha-Hydroxyethyl)thiamine diphosphate. Pyruvate + Thiamin diphosphate <=> 2-(alpha-Hydroxyethyl)thiamine diphosphate + CO2 (R00014, EC 1.2.4.1). Catalysed by pyruvate dehydrogenase E1 component subunit alpha: L(b002) (123876247); pyruvate dehydrogenase E1 component subunit beta: Pdhb (123868688).
Step 2: 2-(alpha-Hydroxyethyl)thiamine diphosphate + Enzyme N6-(lipoyl)lysine <=> [Dihydrolipoyllysine-residue acetyltransferase] S-acetyldihydrolipoyllysine + Thiamin diphosphate (R03270, EC 1.2.4.1). Catalysed by pyruvate dehydrogenase E1 component subunit alpha: L(b002); pyruvate dehydrogenase E1 component subunit beta: Pdhb.
Step 3: [Dihydrolipoyllysine-residue acetyltransferase] S-acetyldihydrolipoyllysine <=> Acetyl-CoA + Enzyme N6-(dihydrolipoyl)lysine. Acetyl-CoA + Enzyme N6-(dihydrolipoyl)lysine <=> CoA + [Dihydrolipoyllysine-residue acetyltransferase] S-acetyldihydrolipoyllysine (R02569, EC 2.3.1.12). Catalysed by pyruvate dehydrogenase E2 component (dihydrolipoyllysine-residue acetyltransferase): muc (123874083).
* Alternative to steps 1-3: Pyruvate => Acetyl-CoA. Pyruvate + CoA + NAD+ <=> Acetyl-CoA + CO2 + NADH + H+ (R00209, EC 1.2.1.104). Catalysed by pyruvate dehydrogenase E1 component subunit alpha: L(b002); pyruvate dehydrogenase E1 component subunit beta: Pdhb; dihydrolipoyl dehydrogenase: DLDH (123867031); pyruvate dehydrogenase E2 component (dihydrolipoyllysine-residue acetyltransferase): muc.
Step 4: Enzyme N6-(dihydrolipoyl)lysine <=> Enzyme N6-(lipoyl)lysine. Enzyme N6-(dihydrolipoyl)lysine + NAD+ <=> Enzyme N6-(lipoyl)lysine + NADH + H+ (R07618, EC 1.8.1.4). Catalysed by dihydrolipoyl dehydrogenase: DLDH.

Further reactions
* (S)-Malate <=> Pyruvate + CO2. (S)-Malate + NADP+ <=> Pyruvate + CO2 + NADPH + H+ (R00216, EC 1.1.1.40). Catalysed by malate dehydrogenase (oxaloacetate-decarboxylating)(NADP+): 123868870, 123869039, Men-b (123869040).
* Oxaloacetate <=> (S)-Malate. (S)-Malate + NAD+ <=> Oxaloacetate + NADH + H+ (R00342, EC 1.1.1.37). Catalysed by malate dehydrogenase: Mdh1 (123869697); malate dehydrogenase: Mdh2 (123870681), 123872344, 123873846.
* Phosphoenolpyruvate => Pyruvate. ATP + Pyruvate <=> ADP + Phosphoenolpyruvate (R00200, EC 2.7.1.40). Catalysed by pyruvate kinase: 123867445, 123867898, 123871837.
* Acetyl phosphate => Acetate. Acetyl phosphate + H2O <=> Acetate + Orthophosphate (R00317, EC 3.6.1.7). Catalysed by acylphosphatase: 123869300, 123870310, 123872507.
* Acetate <=> Acetyl adenylate. ATP + Acetate <=> Diphosphate + Acetyl adenylate (R00316, EC 6.2.1.1). Catalysed by acetyl-CoA synthetase: AcCoAS (123880648).
* Acetyl adenylate <=> Acetyl-CoA. Acetyl adenylate + CoA <=> AMP + Acetyl-CoA (R00236, EC 6.2.1.1). Catalysed by acetyl-CoA synthetase: AcCoAS.
* Acetyl-CoA => Acetoacetyl-CoA. 2 Acetyl-CoA <=> CoA + Acetoacetyl-CoA (R00238, EC 2.3.1.9). Catalysed by acetyl-CoA C-acetyltransferase: Acat1 (123870093).
* Pyruvate => Oxaloacetate. ATP + Pyruvate + HCO3- <=> ADP + Orthophosphate + Oxaloacetate (R00344, EC 6.4.1.1). Catalysed by pyruvate carboxylase: PCB (123873324).
* Acetyl-CoA => Malonyl-CoA. ATP + Acetyl-CoA + HCO3- <=> ADP + Orthophosphate + Malonyl-CoA (R00742, EC 6.4.1.2). Catalysed by acetyl-CoA carboxylase / biotin carboxylase 1: ACC (123870778).
* Phosphoenolpyruvate => Pyruvate. Nucleoside triphosphate + Pyruvate <=> NDP + Phosphoenolpyruvate (R02320, EC 2.7.1.40). Catalysed by pyruvate kinase: 123867445, 123867898, 123871837.
* Oxaloacetate <=> Phosphoenolpyruvate. GTP + Oxaloacetate <=> GDP + Phosphoenolpyruvate + CO2 (R00431, EC 4.1.1.32). Catalysed by phosphoenolpyruvate carboxykinase (GTP): 123865536.
* Oxaloacetate <=> Phosphoenolpyruvate. ITP + Oxaloacetate <=> IDP + Phosphoenolpyruvate + CO2 (R00726, EC 4.1.1.32). Catalysed by phosphoenolpyruvate carboxykinase (GTP): 123865536.
* (S)-Malate <=> Fumarate. (S)-Malate <=> Fumarate + H2O (R01082, EC 4.2.1.2). Catalysed by fumarate hydratase, class II: 123872902.
* (S)-Lactate <=> Pyruvate. (S)-Lactate + NAD+ <=> Pyruvate + NADH + H+ (R00703, EC 1.1.1.27). Catalysed by L-lactate dehydrogenase: Ldh (123880271).
* Ethanol <=> Acetaldehyde. Ethanol + NADP+ <=> Acetaldehyde + NADPH + H+ (R00746, EC 1.1.1.2). Catalysed by alcohol dehydrogenase (NADP+): 123871092, 123875047, 123875057.
* Acetaldehyde <=> Acetate. Acetaldehyde + NAD+ + H2O <=> Acetate + NADH + H+ (R00710, EC 1.2.1.3). Catalysed by aldehyde dehydrogenase (NAD+): 123869502, 123869503, Aldh (123874603); aldehyde dehydrogenase family 7 member A1: Aldh7A1 (123880942).
* Ethanol <=> Acetaldehyde. Ethanol + NAD+ <=> Acetaldehyde + NADH + H+ (R00754, EC 1.1.1.1). Catalysed by S-(hydroxymethyl)glutathione dehydrogenase / alcohol dehydrogenase: 123868521, 123868522, 123874922.
* (R)-S-Lactoylglutathione => (R)-Lactate. (R)-S-Lactoylglutathione + H2O <=> Glutathione + (R)-Lactate (R01736, EC 3.1.2.6). Catalysed by hydroxyacylglutathione hydrolase: tzn (123872129).
* (R)-Lactaldehyde <=> Methylglyoxal. (R)-Lactaldehyde + NAD+ <=> Methylglyoxal + NADH + H+ (R02527, EC 1.1.1.79). Catalysed by glyoxylate/hydroxypyruvate reductase: 123873665.
* (R)-S-Lactoylglutathione <=> Methylglyoxal. (R)-S-Lactoylglutathione <=> Glutathione + Methylglyoxal (R02530, EC 4.4.1.5). Catalysed by lactoylglutathione lyase: Glo1 (123878133).

Other genes on the map
* Faah (123877617): fumarylacetoacetate hydrolase domain-containing protein 2 [K29029; EC 5.3.2.2]

Compounds on the reference map, across all species
Pyruvate; Acetyl-CoA; Acetate; Oxaloacetate; Succinate; Formate; Thiamin diphosphate; Phosphoenolpyruvate; Malonyl-CoA; Acetaldehyde; Fumarate; (S)-Malate; (S)-Lactate; Acetyl phosphate; (R)-Lactate; Acetoacetyl-CoA; (S)-Lactaldehyde; Ethanol; Methylglyoxal; (R)-Lactaldehyde; (R)-2-Hydroxybutane-1,2,4-tricarboxylate; (R)-2-Ethylmalate; alpha-Isopropylmalate; Acetylenedicarboxylate; (R)-S-Lactoylglutathione; 2-Hydroxyethylenedicarboxylate; 2-(alpha-Hydroxyethyl)thiamine diphosphate; Acetyl adenylate; 2-Propylmalate; Enzyme N6-(lipoyl)lysine; Enzyme N6-(dihydrolipoyl)lysine; [Dihydrolipoyllysine-residue acetyltransferase] S-acetyldihydrolipoyllysine

Modules complete in this genome
* Pyruvate oxidation, pyruvate => acetyl-CoA (M00307)

Related pathways
* Glycolysis / Gluconeogenesis; Citrate cycle (TCA cycle); Fatty acid biosynthesis; Alanine, aspartate and glutamate metabolism; Glycine, serine and threonine metabolism; Valine, leucine and isoleucine biosynthesis; Glyoxylate and dicarboxylate metabolism; Propanoate metabolism; Butanoate metabolism; Nicotinate and nicotinamide metabolism
